One subsystem of EMBL GEMs Corynebacterium massiliense DSM 45435, a genome-scale metabolic model of Corynebacterium massiliense DSM 45435: 20 reactions and 13 genes.
The model file names no subsystems; reactions are grouped by the subsystem or pathway that their identifiers have in BiGG, VMH, KEGG or MetaCyc, so a group may be only a fragment of its pathway.

1. 4-aminobutyrate transaminase, EC 2.6.1.19
   4-Aminobutanoate + 2-Oxoglutarate -> L-Glutamate + Succinic semialdehyde  (cytosol)
   Genes: WP_027018641.1

2. N-acetylglutamate synthase, EC 2.3.1.1
   Acetyl-CoA + L-Glutamate -> N-Acetyl-L-glutamate + CoA + H+  (cytosol)

3. Acetylornithine transaminase, EC 2.6.1.11
   N2-Acetyl-L-ornithine + 2-Oxoglutarate <-> N-Acetyl-L-glutamate 5-semialdehyde + L-Glutamate  (cytosol)

4. N-acetylornithine deacetylase
   N-Acetyl-L-glutamate 5-semialdehyde + H2O -> Acetate + L-Glutamate 5-semialdehyde  (cytosol)
   Genes: WP_022862955.1

5. L-glutamate 5-semialdehyde dehydratase (spontaneous)
   L-Glutamate 5-semialdehyde -> 1-Pyrroline-5-carboxylate + H+ + H2O  (cytosol)
   Genes: none (spontaneous)

6. 1-pyrroline-5-carboxylate dehydrogenase, EC 1.5.1.12
   1-Pyrroline-5-carboxylate + 2 H2O + NAD+ -> L-Glutamate + H+ + NADH  (cytosol)
   Genes: WP_022863020.1

7. Glutamate 5-kinase, EC 2.7.2.11
   ATP + L-Glutamate -> ADP + L-Glutamate 5-phosphate  (cytosol)
   Genes: WP_027018715.1

8. Glutamate-5-semialdehyde dehydrogenase, EC 1.2.1.41
   L-Glutamate 5-phosphate + H+ + NADPH -> L-Glutamate 5-semialdehyde + NADP+ + Phosphate  (cytosol)
   Genes: WP_022863231.1

9. Glutamate 5 semialdehyde dehydrogenase, EC 1.2.1.41
   L-Glutamate 5-phosphate + H+ + NADH -> L-Glutamate 5-semialdehyde + NAD+ + Phosphate  (cytosol)
   Genes: WP_022863231.1

10. Pyrroline-5-carboxylate reductase, EC 1.5.1.2
   1-Pyrroline-5-carboxylate + 2 H+ + NADPH -> NADP+ + L-Proline  (cytosol)
   Genes: WP_022863595.1

11. Proline dehydrogenase, EC 1.5.99.8
   FAD + L-Proline -> 1-Pyrroline-5-carboxylate + FADH2 + H+  (cytosol)
   Genes: WP_022863020.1

12. Pyrroline-5-carboxylate reductase(nadh), EC 1.5.99.8
   1-Pyrroline-5-carboxylate + 2 H+ + NADH -> NAD+ + L-Proline  (cytosol)
   Genes: WP_022863595.1

13. Gamma-hydroxybutyrate dehydrogenase (NADH), EC 1.1.1.61
   H+ + NADH + Succinic semialdehyde <-> Gamma-hydroxybutyrate + NAD+  (cytosol)

14. Succinate-semialdehyde dehydrogenase (NAD), EC 1.2.1.24
   H2O + NAD+ + Succinic semialdehyde -> 2 H+ + NADH + Succinate  (cytosol)
   Genes: WP_022862599.1 or WP_022862616.1

15. Succinate-semialdehyde dehydrogenase (NADP), EC 1.2.1.79
   H2O + NADP+ + Succinic semialdehyde -> 2 H+ + NADPH + Succinate  (cytosol)
   Genes: WP_022862599.1 or WP_022862616.1 or WP_033399651.1

16. Acetylornithine deacetylase, EC 3.5.1.16
   N2-Acetyl-L-ornithine + H2O -> Acetate + Ornithine  (cytosol)
   Genes: WP_022862955.1

17. Ornithine carbamoyltransferase, EC 2.1.3.3
   Carbamoyl phosphate + Ornithine <-> L-Citrulline + H+ + Phosphate  (cytosol)
   Genes: WP_022863111.1

18. Argininosuccinate synthase, EC 6.3.4.5
   L-Aspartate + ATP + L-Citrulline -> AMP + N(omega)-(L-Arginino)succinate + H+ + Diphosphate  (cytosol)
   Genes: WP_022863663.1

19. Argininosuccinate lyase, EC 4.3.2.1
   N(omega)-(L-Arginino)succinate <-> L-Arginine + Fumarate  (cytosol)
   Genes: WP_022863662.1

20. Ornithine cyclodeaminase, EC 4.3.1.12
   Ornithine -> Ammonium + L-Proline  (cytosol)
   Genes: WP_022863664.1

Genes: WP_027018641.1, WP_022862955.1, WP_022863662.1, WP_022863663.1, WP_022863231.1, WP_027018715.1, WP_022863111.1, WP_022863664.1, WP_022863020.1, WP_022863595.1, WP_022862599.1, WP_022862616.1, WP_033399651.1

Subsystem: Arginine and proline metabolism